Riboflavin metabolism - Polaribacter sp. Q13
KEGG pathway polq00740
Organism: Polaribacter sp. Q13 (Prokaryotes > Bacteria > Bacteroidota > Polaribacter)
Projected from a reference pathway through KEGG orthologs, so not all of it need apply to this organism.
Class: Metabolism > Metabolism of cofactors and vitamins

Riboflavin biosynthesis, plants and bacteria, GTP => riboflavin/FMN/FAD (module M00125, partly present)
Step 1: GTP => 2,5-Diamino-6-(5-phospho-D-ribosylamino)pyrimidin-4(3H)-one. GTP + 4 H2O <=> Formate + 2,5-Diamino-6-(5-phospho-D-ribosylamino)pyrimidin-4(3H)-one + 2 Orthophosphate (R00425, EC 3.5.4.25). Catalysed by GTP cyclohydrolase II: ribA (JOP69_10480); 3,4-dihydroxy 2-butanone 4-phosphate synthase / GTP cyclohydrolase II: ribB (JOP69_17640).
Step 2: 2,5-Diamino-6-(5-phospho-D-ribosylamino)pyrimidin-4(3H)-one => 5-Amino-6-(5'-phosphoribosylamino)uracil. 2,5-Diamino-6-(5-phospho-D-ribosylamino)pyrimidin-4(3H)-one + H2O <=> 5-Amino-6-(5'-phosphoribosylamino)uracil + Ammonia (R03459, EC 3.5.4.26). Catalysed by diaminohydroxyphosphoribosylaminopyrimidine deaminase / 5-amino-6-(5-phosphoribosylamino)uracil reductase: ribD (JOP69_18605).
Step 3: 5-Amino-6-(5'-phosphoribosylamino)uracil => 5-Amino-6-(5'-phospho-D-ribitylamino)uracil. 5-Amino-6-(5'-phospho-D-ribitylamino)uracil + NADP+ <=> 5-Amino-6-(5'-phosphoribosylamino)uracil + NADPH + H+ (R03458, EC 1.1.1.193). Catalysed by diaminohydroxyphosphoribosylaminopyrimidine deaminase / 5-amino-6-(5-phosphoribosylamino)uracil reductase: ribD.
Step 4: 5-Amino-6-(5'-phospho-D-ribitylamino)uracil => 5-Amino-6-(1-D-ribitylamino)uracil. Reaction R07280. No gene is listed for this step.
Step 5: New starting compound: D-Ribulose 5-phosphate => L-3,4-Dihydroxybutan-2-one 4-phosphate. D-Ribulose 5-phosphate <=> L-3,4-Dihydroxybutan-2-one 4-phosphate + Formate (R07281, EC 4.1.99.12). Catalysed by 3,4-dihydroxy 2-butanone 4-phosphate synthase: ribB (JOP69_11360); 3,4-dihydroxy 2-butanone 4-phosphate synthase / GTP cyclohydrolase II: ribB.
Step 6: 5-Amino-6-(1-D-ribitylamino)uracil + L-3,4-Dihydroxybutan-2-one 4-phosphate => 6,7-Dimethyl-8-(D-ribityl)lumazine. 5-Amino-6-(1-D-ribitylamino)uracil + L-3,4-Dihydroxybutan-2-one 4-phosphate <=> 6,7-Dimethyl-8-(D-ribityl)lumazine + 2 H2O + Orthophosphate (R04457, EC 2.5.1.78). Catalysed by 6,7-dimethyl-8-ribityllumazine synthase: JOP69_05300.
Step 7: 6,7-Dimethyl-8-(D-ribityl)lumazine => Riboflavin. 2 6,7-Dimethyl-8-(D-ribityl)lumazine <=> Riboflavin + 5-Amino-6-(1-D-ribitylamino)uracil (R00066, EC 2.5.1.9). Catalysed by riboflavin synthase: JOP69_16020.
Step 8: Riboflavin => FMN. ATP + Riboflavin <=> ADP + FMN (R00549, EC 2.7.1.26). Catalysed by riboflavin kinase / FMN adenylyltransferase: JOP69_12110.
Step 9: FMN => FAD. ATP + FMN <=> Diphosphate + FAD (R00161, EC 2.7.7.2). Catalysed by riboflavin kinase / FMN adenylyltransferase: JOP69_12110.

Further reactions
* Reduced FMN => Dimethylbenzimidazole. Reduced FMN + Oxygen <=> Dimethylbenzimidazole + D-Erythrose 4-phosphate + H2O (R09083, EC 1.13.11.79). Catalysed by 5,6-dimethylbenzimidazole synthase: bluB (JOP69_01285).
